MapMan bin: Lipid metabolism > fatty acid biosynthesis > citrate shuttle > mitochondrial dicarboxylate transporter
Species: Elaeis guineensis
Database: MapMan bin assignment (PLAZA 5.0)
Identifier: 5.1.1.1
Parent bin: Lipid metabolism > fatty acid biosynthesis > citrate shuttle

Genes assigned to this bin (2):
- p5.00_sc00135_p0055
- p5.00_sc00001_p0206
